Transport, Inner Membrane in Polaribacter irgensii 23 P
Subsystem of EMBL GEMs Polaribacter irgensii 23 P, a genome-scale metabolic model of Polaribacter irgensii 23 P. It holds 72 reactions and 21 genes.
The model file names no subsystems; reactions are grouped by the subsystem or pathway that their identifiers have in BiGG, VMH, KEGG or MetaCyc, so a group may be only a fragment of its pathway.

1. 1,2 diacylglycerol transport via flipping (periplasm to cytoplasm, n-C16:1)
   1,2-Diacyl-sn-glycerol (dihexadec-9-enoyl, n-C16:1) [periplasm] => 1,2-Diacyl-sn-glycerol (dihexadec-9-enoyl, n-C16:1) [cytosol]

2. 1,2 diacylglycerol transport via flipping (periplasm to cytoplasm, n-C18:1)
   1,2-Diacyl-sn-glycerol (dioctadec-11-enoyl, n-C18:1) [periplasm] => 1,2-Diacyl-sn-glycerol (dioctadec-11-enoyl, n-C18:1) [cytosol]

3. 2-Acyl-sn-glycero-3-phosphoethanolamine (n-C14:1) transporter via facilitated diffusion (periplasm)
   2-Acyl-sn-glycero-3-phosphoethanolamine (n-C14:1) [periplasm] => 2-Acyl-sn-glycero-3-phosphoethanolamine (n-C14:1) [cytosol]

4. 2-Acyl-sn-glycero-3-phosphoethanolamine (n-C16:0) transporter via facilitated diffusion (periplasm)
   2-Acyl-sn-glycero-3-phosphoethanolamine (n-C16:0) [periplasm] => 2-Acyl-sn-glycero-3-phosphoethanolamine (n-C16:0) [cytosol]

5. 2-Acyl-sn-glycero-3-phosphoglycerol (n-C12:0) transporter via facilitated diffusion (periplasm)
   2-Acyl-sn-glycero-3-phosphoglycerol (n-C12:0) [periplasm] => 2-Acyl-sn-glycero-3-phosphoglycerol (n-C12:0) [cytosol]

6. 2-Acyl-sn-glycero-3-phosphoglycerol (n-C14:0) transporter via facilitated diffusion (periplasm)
   2-Acyl-sn-glycero-3-phosphoglycerol (n-C14:0) [periplasm] => 2-Acyl-sn-glycero-3-phosphoglycerol (n-C14:0) [cytosol]

7. 2-Acyl-sn-glycero-3-phosphoglycerol (n-C16:0) transporter via facilitated diffusion (periplasm)
   2-Acyl-sn-glycero-3-phosphoglycerol (n-C16:0) [periplasm] => 2-Acyl-sn-glycero-3-phosphoglycerol (n-C16:0) [cytosol]

8. 2-Acyl-sn-glycero-3-phosphoglycerol (n-C16:1) transporter via facilitated diffusion (periplasm)
   2-Acyl-sn-glycero-3-phosphoglycerol (n-C16:1) [periplasm] => 2-Acyl-sn-glycero-3-phosphoglycerol (n-C16:1) [cytosol]

9. 2-Acyl-sn-glycero-3-phosphoglycerol (n-C18:0) transporter via facilitated diffusion (periplasm)
   2-Acyl-sn-glycero-3-phosphoglycerol (n-C18:0) [periplasm] => 2-Acyl-sn-glycero-3-phosphoglycerol (n-C18:0) [cytosol]

10. 3,4DHBZ1t LPAREN pp RPAREN
   H+ [periplasm] + 3,4-Dihydroxybenzoate [periplasm] <=> H+ [cytosol] + 3,4-Dihydroxybenzoate [cytosol]
   Genes: WP_004570644.1

11. 3OXOADPt LPAREN pp RPAREN
   H+ [periplasm] + 3-Oxoadipate [periplasm] <=> H+ [cytosol] + 3-Oxoadipate [cytosol]

12. 4-hydroxybenzoaldehyde transport in via proton symport  (periplasm)
   H+ [periplasm] + 4-Hydroxybenzaldehyde [periplasm] => H+ [cytosol] + 4-Hydroxybenzaldehyde [cytosol]

13. Acetaldehyde reversible transport (periplasm)
   Acetaldehyde [periplasm] <=> Acetaldehyde [cytosol]
   Genes: none (spontaneous)

14. D-alanyl-D-alanine (DalaDala) transport via ABC system (periplasm)
   ATP [cytosol] + H2O [cytosol] + D-Alanyl-D-alanine [periplasm] => ADP [cytosol] + D-Alanyl-D-alanine [cytosol] + H+ [cytosol] + Phosphate [cytosol]

15. L-arabinose transport via proton symport (periplasm)
   L-Arabinose [periplasm] + H+ [periplasm] <=> L-Arabinose [cytosol] + H+ [cytosol]
   Genes: WP_004570644.1

16. L-asparagine reversible transport via proton symport (periplasm)
   L-Asparagine [periplasm] + H+ [periplasm] <=> L-Asparagine [cytosol] + H+ [cytosol]

17. L-aspartate transport in via proton symport (periplasm)
   L-Aspartate [periplasm] + H+ [periplasm] => L-Aspartate [cytosol] + H+ [cytosol]
   Genes: WP_004570558.1

18. Benzaldehyde transport in via proton symport (periplasm)
   H+ [periplasm] + Benzaldehyde [periplasm] => H+ [cytosol] + Benzaldehyde [cytosol]

19. Catechol transport via diffusion   periplasm
   Catechol [periplasm] <=> Catechol [cytosol]

20. L-Cysteinylglycine (Cys-Gly) transport via ABC system (periplasm)
   ATP [cytosol] + H2O [cytosol] + Cys-Gly [periplasm] => ADP [cytosol] + Cys-Gly [cytosol] + H+ [cytosol] + Phosphate [cytosol]

21. Choline transport via proton symport (periplasm)
   Choline [periplasm] + H+ [periplasm] => Choline [cytosol] + H+ [cytosol]
   Genes: WP_004570653.1

22. CO2 transporter via diffusion (periplasm)
   CO2 [periplasm] <=> CO2 [cytosol]
   Genes: none (spontaneous)

23. Ethanol reversible transport via diffusion (periplasm)
   Ethanol [periplasm] <=> Ethanol [cytosol]
   Genes: none (spontaneous)

24. Fatty-acid--CoA ligase (isobutanoate transport via vectoral Co-A coupling)
   ATP [cytosol] + CoA [cytosol] + H+ [periplasm] + Isobutyrate [periplasm] => AMP [cytosol] + H+ [cytosol] + Diphosphate [cytosol] + Isobutyryl-CoA [cytosol]

25. Iron (III) transport via ABC system (GTP) (periplasm)
   GTP [cytosol] + H2O [cytosol] + Fe3+ [periplasm] => Fe3+ [cytosol] + GDP [cytosol] + H+ [cytosol] + Phosphate [cytosol]

26. Sn-glycerol-3-phosphocholine transport via ABC system (periplasm)
   ATP [cytosol] + H2O [cytosol] + Sn-Glycero-3-phosphocholine [periplasm] => ADP [cytosol] + Sn-Glycero-3-phosphocholine [cytosol] + H+ [cytosol] + Phosphate [cytosol]

27. Sn-glycerol-3-phosphoethanolamine transport via ABC system (periplasm)
   ATP [cytosol] + H2O [cytosol] + Sn-Glycero-3-phospho-1-inositol [periplasm] => ADP [cytosol] + Sn-Glycero-3-phospho-1-inositol [cytosol] + H+ [cytosol] + Phosphate [cytosol]

28. Sn-glycerol-3-phosphoserine transport via ABC system (periplasm)
   ATP [cytosol] + H2O [cytosol] + Glycerophosphoserine [periplasm] => ADP [cytosol] + Glycerophosphoserine [cytosol] + H+ [cytosol] + Phosphate [cytosol]

29. D-glucose transport in via proton symport (periplasm)
   D-Glucose [periplasm] + H+ [periplasm] => D-Glucose [cytosol] + H+ [cytosol]
   Genes: WP_004571091.1

30. L-glutamate transport via proton symport, reversible (periplasm)
   L-Glutamate [periplasm] + H+ [periplasm] <=> L-Glutamate [cytosol] + H+ [cytosol]
   Genes: WP_004570558.1

31. Glycerol transport via channel (periplasm)
   Glycerol [cytosol] <=> Glycerol [periplasm]
   Genes: none (spontaneous)

32. H2O transport via diffusion (periplasm)
   H2O [periplasm] <=> H2O [cytosol]
   Genes: WP_004571147.1 (can also be spontaneous)

33. Hydrogen transport diffusion (periplasm)
   H2 [periplasm] <=> H2 [cytosol]
   Genes: none (spontaneous)

34. L-isoleucine reversible transport via proton symport (periplasm)
   H+ [periplasm] + L-Isoleucine [periplasm] <=> H+ [cytosol] + L-Isoleucine [cytosol]
   Genes: WP_004569454.1

35. Na+/myo-inositol symporter (periplasm)
   Myo-Inositol [periplasm] + Sodium [periplasm] => Myo-Inositol [cytosol] + Sodium [cytosol]
   Genes: WP_004569563.1

36. KDO(2)-lipid IV A transport via ABC system (periplasm)
   ATP [cytosol] + H2O [cytosol] + KDO(2)-lipid IV(A) [cytosol] => ADP [cytosol] + H+ [cytosol] + Phosphate [cytosol] + KDO(2)-lipid IV(A) [periplasm]
   Genes: WP_004568948.1 or WP_004570352.1

37. L-alanyl-L-glutamate transport in via proton symport (periplasm)
   L-alanine-L-glutamate [periplasm] + H+ [periplasm] => L-alanine-L-glutamate [cytosol] + H+ [cytosol]
   Genes: WP_004568893.1

38. L-leucine reversible transport via proton symport (periplasm)
   H+ [periplasm] + L-Leucine [periplasm] <=> H+ [cytosol] + L-Leucine [cytosol]
   Genes: WP_004569454.1

39. L-lysine transport out via proton antiport (cytoplasm to periplasm)
   L-Lysine [cytosol] + H+ [periplasm] => H+ [cytosol] + L-Lysine [periplasm]
   Genes: WP_004570976.1

40. Melibiose transport in via symport (periplasm)
   H+ [periplasm] + Melibiose [periplasm] => H+ [cytosol] + Melibiose [cytosol]
   Genes: WP_004571103.1

41. Methanol reversible transport via diffusion (periplasm)
   Methanol [periplasm] <=> Methanol [cytosol]
   Genes: none (spontaneous)

42. Oxalate:Formate antiporter (periplasm)
   Formate [cytosol] + Oxalate [periplasm] <=> Oxalate [cytosol] + Formate [periplasm]
   Genes: WP_004570613.1

43. Phosphatidate transport via ABC system (n-C14:1, periplasm)
   ATP [cytosol] + H2O [cytosol] + 1,2-ditetradec-7-enoyl-sn-glycerol 3-phosphate [cytosol] => ADP [cytosol] + H+ [cytosol] + Phosphate [cytosol] + 1,2-ditetradec-7-enoyl-sn-glycerol 3-phosphate [periplasm]
   Genes: WP_004568948.1 or WP_004570352.1

44. Phosphatidate transport via ABC system (n-C16:1, periplasm)
   ATP [cytosol] + H2O [cytosol] + 1,2-dihexadec-9-enoyl-sn-glycerol 3-phosphate [cytosol] => ADP [cytosol] + H+ [cytosol] + Phosphate [cytosol] + 1,2-dihexadec-9-enoyl-sn-glycerol 3-phosphate [periplasm]
   Genes: WP_004568948.1 or WP_004570352.1

45. Phosphatidate transport via ABC system (n-C18:1, periplasm)
   ATP [cytosol] + H2O [cytosol] + 1,2-dioctadec-11-enoyl-sn-glycerol 3-phosphate [cytosol] => ADP [cytosol] + H+ [cytosol] + Phosphate [cytosol] + 1,2-dioctadec-11-enoyl-sn-glycerol 3-phosphate [periplasm]
   Genes: WP_004568948.1 or WP_004570352.1

46. Phosphatidylethanolamine transport via ABC system (n-C12:0, periplasm)
   ATP [cytosol] + H2O [cytosol] + Phosphatidylethanolamine (didodecanoyl, n-C12:0) [cytosol] => ADP [cytosol] + H+ [cytosol] + Phosphate [cytosol] + Phosphatidylethanolamine (didodecanoyl, n-C12:0) [periplasm]
   Genes: WP_004568948.1 or WP_004570352.1

47. Phosphatidylethanolamine transport via ABC system (n-C14:0, periplasm)
   ATP [cytosol] + H2O [cytosol] + Phosphatidylethanolamine (ditetradecanoyl, n-C14:0) [cytosol] => ADP [cytosol] + H+ [cytosol] + Phosphate [cytosol] + Phosphatidylethanolamine (ditetradecanoyl, n-C14:0) [periplasm]
   Genes: WP_004568948.1 or WP_004570352.1

48. Phosphatidylethanolamine transport via ABC system (n-C14:1, periplasm)
   ATP [cytosol] + H2O [cytosol] + Phosphatidylethanolamine (ditetradec-7-enoyl, n-C14:1) [cytosol] => ADP [cytosol] + H+ [cytosol] + Phosphate [cytosol] + Phosphatidylethanolamine (ditetradec-7-enoyl, n-C14:1) [periplasm]
   Genes: WP_004568948.1 or WP_004570352.1

49. Phosphatidylethanolamine transport via ABC system (n-C16:0, periplasm)
   ATP [cytosol] + H2O [cytosol] + Phosphatidylethanolamine (dihexadecanoyl, n-C16:0) [cytosol] => ADP [cytosol] + H+ [cytosol] + Phosphate [cytosol] + Phosphatidylethanolamine (dihexadecanoyl, n-C16:0) [periplasm]
   Genes: WP_004568948.1 or WP_004570352.1

50. Phosphatidylethanolamine transport via ABC system (n-C16:1, periplasm)
   ATP [cytosol] + H2O [cytosol] + Phosphatidylethanolamine (dihexadec-9enoyl, n-C16:1) [cytosol] => ADP [cytosol] + H+ [cytosol] + Phosphate [cytosol] + Phosphatidylethanolamine (dihexadec-9enoyl, n-C16:1) [periplasm]
   Genes: WP_004568948.1 or WP_004570352.1

51. Phosphatidylethanolamine transport via ABC system (n-C18:0, periplasm)
   ATP [cytosol] + H2O [cytosol] + Phosphatidylethanolamine (dioctadecanoyl, n-C18:0) [cytosol] => ADP [cytosol] + H+ [cytosol] + Phosphate [cytosol] + Phosphatidylethanolamine (dioctadecanoyl, n-C18:0) [periplasm]
   Genes: WP_004568948.1 or WP_004570352.1

52. Phosphatidylethanolamine transport via ABC system (n-C18:1, periplasm)
   ATP [cytosol] + H2O [cytosol] + Phosphatidylethanolamine (dioctadec-11-enoyl, n-C18:1) [cytosol] => ADP [cytosol] + H+ [cytosol] + Phosphate [cytosol] + Phosphatidylethanolamine (dioctadec-11-enoyl, n-C18:1) [periplasm]
   Genes: WP_004568948.1 or WP_004570352.1

53. Phosphatidylglycerol transport via ABC system (n-C12:0, periplasm)
   ATP [cytosol] + H2O [cytosol] + Phosphatidylglycerol (didodecanoyl, n-C12:0) [cytosol] => ADP [cytosol] + H+ [cytosol] + Phosphate [cytosol] + Phosphatidylglycerol (didodecanoyl, n-C12:0) [periplasm]
   Genes: WP_004568948.1 or WP_004570352.1

54. Phosphatidylglycerol transport via ABC system (n-C14:0, periplasm)
   ATP [cytosol] + H2O [cytosol] + Phosphatidylglycerol (ditetradecanoyl, n-C14:0) [cytosol] => ADP [cytosol] + H+ [cytosol] + Phosphate [cytosol] + Phosphatidylglycerol (ditetradecanoyl, n-C14:0) [periplasm]
   Genes: WP_004568948.1 or WP_004570352.1

55. Phosphatidylglycerol transport via ABC system (n-C16:0, periplasm)
   ATP [cytosol] + H2O [cytosol] + Phosphatidylglycerol (dihexadecanoyl, n-C16:0) [cytosol] => ADP [cytosol] + H+ [cytosol] + Phosphate [cytosol] + Phosphatidylglycerol (dihexadecanoyl, n-C16:0) [periplasm]
   Genes: WP_004568948.1 or WP_004570352.1

56. Phosphatidylglycerol transport via ABC system (n-C18:0, periplasm)
   ATP [cytosol] + H2O [cytosol] + Phosphatidylglycerol (dioctadecanoyl, n-C18:0) [cytosol] => ADP [cytosol] + H+ [cytosol] + Phosphate [cytosol] + Phosphatidylglycerol (dioctadecanoyl, n-C18:0) [periplasm]
   Genes: WP_004568948.1 or WP_004570352.1

57. Phosphatidylglycerophosphate transport via ABC system (n-C16:1, periplasm)
   ATP [cytosol] + H2O [cytosol] + Phosphatidylglycerophosphate (dihexadec-9-enoyl, n-C16:1) [cytosol] => ADP [cytosol] + H+ [cytosol] + Phosphate [cytosol] + Phosphatidylglycerophosphate (dihexadec-9-enoyl, n-C16:1) [periplasm]
   Genes: WP_004568948.1 or WP_004570352.1

58. Protoheme transport via ABC system (periplasm), EC 3.6.3.41
   ATP [cytosol] + H2O [cytosol] + Protoheme [cytosol] => ADP [cytosol] + H+ [cytosol] + Phosphate [cytosol] + Protoheme [periplasm]

59. Inorganic diphosphatase (one proton translocation) (periplasm), EC 3.6.1.1
   H2O [cytosol] + Diphosphate [cytosol] => 2 Phosphate [cytosol] + H+ [periplasm]
   Genes: WP_018941834.1

60. Na+/Propionate symporter (periplasm)
   Sodium [periplasm] + Propionate (n-C3:0) [periplasm] => Sodium [cytosol] + Propionate (n-C3:0) [cytosol]

61. L-Prolinylglycine (Pro-Gly) transport via ABC system (periplasm)
   ATP [cytosol] + H2O [cytosol] + L-Prolinylglycine [periplasm] => ADP [cytosol] + H+ [cytosol] + Phosphate [cytosol] + L-Prolinylglycine [cytosol]

62. Na+/Proline-L symporter (periplasm)
   Sodium [periplasm] + L-Proline [periplasm] => Sodium [cytosol] + L-Proline [cytosol]
   Genes: WP_004570893.1

63. Salmochelin S4 transport via ABC system periplasm
   ATP [cytosol] + H2O [cytosol] + Salmochelin-S4 [cytosol] => ADP [cytosol] + H+ [cytosol] + Phosphate [cytosol] + Salmochelin-S4 [periplasm]
   Genes: WP_004570870.1

64. L-serine reversible transport via proton symport (periplasm)
   H+ [periplasm] + L-Serine [periplasm] <=> H+ [cytosol] + L-Serine [cytosol]

65. Taurine transport via ABC system (periplasm), EC 3.6.3.36
   ATP [cytosol] + H2O [cytosol] + Taurine [periplasm] => ADP [cytosol] + H+ [cytosol] + Phosphate [cytosol] + Taurine [cytosol]

66. UHBZ1t LPAREN pp RPAREN
   H+ [periplasm] + 4-Hydroxybenzoate [periplasm] <=> 4-Hydroxybenzoate [cytosol] + H+ [cytosol]
   Genes: WP_004570644.1

67. Uridine transport in via proton symport (periplasm)
   H+ [periplasm] + Uridine [periplasm] <=> H+ [cytosol] + Uridine [cytosol]

68. L-valine reversible transport via proton symport (periplasm)
   H+ [periplasm] + L-Valine [periplasm] <=> H+ [cytosol] + L-Valine [cytosol]
   Genes: WP_004569454.1

69. D-arabinose transport via proton symport (periplasm)
   H+ [periplasm] + D Arabinose [periplasm] => H+ [cytosol] + D Arabinose [cytosol]
   Genes: WP_004570644.1

70. D-arabinose transport via proton antiport (periplasm)
   H+ [periplasm] + D Arabinose [cytosol] => H+ [cytosol] + D Arabinose [periplasm]
   Genes: WP_004568874.1

71. Indole transport via proton symport, irreversible (periplasm)
   H+ [cytosol] + Indole [cytosol] => H+ [periplasm] + Indole [periplasm]
   Genes: WP_004569390.1 or WP_004569532.1 or WP_004569698.1 or (WP_004569390.1 and WP_026288382.1)

72. Indole transport via proton symport, reversible (periplasm)
   H+ [periplasm] + Indole [periplasm] <=> H+ [cytosol] + Indole [cytosol]

Genes: WP_004570644.1, WP_004570558.1, WP_004570653.1, WP_004568874.1, WP_004571091.1, WP_004571147.1, WP_004569454.1, WP_004569390.1, WP_004569532.1, WP_004569698.1, WP_026288382.1, WP_004569563.1, WP_004568948.1, WP_004570352.1, WP_004568893.1, WP_004570976.1, WP_004571103.1, WP_004570613.1, WP_018941834.1, WP_004570893.1, WP_004570870.1